# O-Antigen nucleotide sugar biosynthesis - Streptomyces tsukubensis
KEGG pathway stsu00541
Organism: Streptomyces tsukubensis (Prokaryotes > Bacteria > Actinomycetota > Streptomyces)
Genes are placed on KEGG's reference pathway by orthology. The organism may not use every step.
Class: Metabolism > Glycan biosynthesis and metabolism

The O-antigen is a repetitive glycan polymer with a repeat unit of two to six sugar residues, and comprises the outermost and immunogenic domain of the lipopolysaccharide (map00540). Most of the sugar residues are derived from nucleotide sugars and the genes for their biosynthesis seem to be well conserved among Gram-negative bacterial species. They include UDP-sugars synthesized from Glc-1P via UDP-Glc or from GlcNAc-1P via UDP-GlcNAc, GDP-sugars synthesized from Fru-6P via GDP-Man, and dTDP-sugars and CDP-sugars synthesized from Glc-1P via dTDP-Glc and CDP-Glc, respectively. CMP-sugars are also synthesized from UDP-GlcNAc. The O-antigen nucleotide sugar biosynthesis genes often form gene clusters with glycosyltransferase genes and other processing genes such as for translocation and polymerization.

dTDP-L-Rha biosynthesis, Glc-1P => dTDP-L-Rha (module M00793, complete in this genome)
1) D-Glucose 1-phosphate => dTDP-glucose. dTTP + D-Glucose 1-phosphate <=> Diphosphate + dTDP-glucose (R02328, EC 2.7.7.24). Catalysed by glucose-1-phosphate thymidylyltransferase: B7R87_21930, B7R87_26345.
2) dTDP-glucose => dTDP-4-oxo-6-deoxy-D-glucose. dTDP-glucose <=> dTDP-4-oxo-6-deoxy-D-glucose + H2O (R06513, EC 4.2.1.46). Catalysed by dTDP-glucose 4,6-dehydratase: B7R87_22115, B7R87_26335.
3) dTDP-4-oxo-6-deoxy-D-glucose <=> dTDP-4-dehydro-beta-L-rhamnose (R06514, EC 5.1.3.13). Catalysed by dTDP-4-dehydrorhamnose 3,5-epimerase: B7R87_26340, B7R87_32150.
4) dTDP-4-dehydro-beta-L-rhamnose => dTDP-L-rhamnose. dTDP-L-rhamnose + NADP+ <=> dTDP-4-dehydro-beta-L-rhamnose + NADPH + H+ (R02777, EC 1.1.1.133). Catalysed by dTDP-4-dehydrorhamnose reductase: B7R87_26330.

Further reactions
- UDP-glucose => UDP-glucuronate. UDP-glucose + H2O + 2 NAD+ <=> UDP-glucuronate + 2 NADH + 2 H+ (R00286, EC 1.1.1.22). Catalysed by UDPglucose 6-dehydrogenase: B7R87_11160.
- D-Glucose 1-phosphate <=> CDP-glucose. CTP + D-Glucose 1-phosphate <=> Diphosphate + CDP-glucose (R00956, EC 2.7.7.33). Catalysed by glucose-1-phosphate cytidylyltransferase: B7R87_32115.
- UDP-N-acetyl-alpha-D-glucosamine => UDP-N-acetyl-2-amino-2-deoxy-D-glucuronate. UDP-N-acetyl-alpha-D-glucosamine + 2 NAD+ + H2O <=> UDP-N-acetyl-2-amino-2-deoxy-D-glucuronate + 2 NADH + 2 H+ (R00421, EC 1.1.1.136). Catalysed by UDP-N-acetyl-D-glucosamine dehydrogenase: B7R87_20745.
- UDP-2-acetamido-3-amino-2,3-dideoxy-alpha-D-glucuronate => UDP-2,3-diacetamido-2,3-dideoxy-alpha-D-glucuronate. Acetyl-CoA + UDP-2-acetamido-3-amino-2,3-dideoxy-alpha-D-glucuronate <=> CoA + UDP-2,3-diacetamido-2,3-dideoxy-alpha-D-glucuronate (R10100, EC 2.3.1.201). Catalysed by UDP-2-acetamido-3-amino-2,3-dideoxy-glucuronate N-acetyltransferase: B7R87_09265.
- UDP-N-acetyl-alpha-D-glucosamine <=> UDP-N-acetyl-D-mannosamine (R00420, EC 5.1.3.14). Catalysed by UDP-N-acetylglucosamine 2-epimerase (non-hydrolysing): B7R87_09280.
- D-Glucose 1-phosphate <=> UDP-glucose. UTP + D-Glucose 1-phosphate <=> Diphosphate + UDP-glucose (R00289, EC 2.7.7.9). Catalysed by UTP--glucose-1-phosphate uridylyltransferase: B7R87_12280.
- N-Acetyl-alpha-D-glucosamine 1-phosphate => UDP-N-acetyl-alpha-D-glucosamine. UTP + N-Acetyl-alpha-D-glucosamine 1-phosphate <=> Diphosphate + UDP-N-acetyl-alpha-D-glucosamine (R00416, EC 2.7.7.23). Catalysed by bifunctional UDP-N-acetylglucosamine pyrophosphorylase / glucosamine-1-phosphate N-acetyltransferase: B7R87_11880.

Other genes on the map
- B7R87_17310: epimerase [K01784; EC 5.1.3.2]
- B7R87_19290: NAD-dependent dehydratase [K01784; EC 5.1.3.2]
- B7R87_29395: UDP-glucose 4-epimerase GalE [K01784; EC 5.1.3.2]
- B7R87_11940: UDP-glucose 4-epimerase GalE [K01784; EC 5.1.3.2]
- B7R87_11040: mannose-6-phosphate isomerase, class I [K01809; EC 5.3.1.8]
- B7R87_21345: phosphomannomutase [K01840; EC 5.4.2.8]
- B7R87_11055: phosphomannomutase/phosphoglucomutase [K01840; EC 5.4.2.8]

Compounds on the reference map, across all species
UDP-glucose; UDP-N-acetyl-alpha-D-glucosamine; UDP-alpha-D-galactose; D-Fructose 6-phosphate; GDP-mannose; D-Glucose 1-phosphate; CMP-N-acetylneuraminate; UDP-glucuronate; UDP-N-acetyl-D-galactosamine; N-Acetylneuraminate; D-Mannose 6-phosphate; GDP-L-fucose; CDP-glucose; UDP-D-galacturonate; D-Mannose 1-phosphate; N-Acetyl-D-mannosamine; dTDP-4-dehydro-beta-L-rhamnose; dTDP-glucose; UDP-N-acetyl-D-mannosamine; CDP-4-dehydro-6-deoxy-D-glucose; GDP-4-dehydro-6-deoxy-D-mannose; CDP-abequose; UDP-L-iduronate; GDP-6-deoxy-D-talose; GDP-6-deoxy-D-mannose; dTDP-6-deoxy-beta-L-talose; dTDP-L-rhamnose; CDP-3,6-dideoxy-D-glucose; CDP-3,6-dideoxy-D-mannose; UDP-alpha-D-galactofuranose; dTDP-4-amino-4,6-dideoxy-D-glucose; CDP-4-dehydro-3,6-dideoxy-D-glucose; dTDP-4-amino-4,6-dideoxy-D-galactose; N-Acetyl-alpha-D-glucosamine 1-phosphate; UDP-N-acetyl-2-amino-2-deoxy-D-glucuronate; UDP-2-acetamido-4-dehydro-2,6-dideoxyglucose; UDP-2-acetamido-4-amino-2,4,6-trideoxy-alpha-D-glucose; dTDP-4-acetamido-4,6-dideoxy-D-glucose; UDP-N-acetyl-D-mannosaminouronate; dTDP-D-fucose; dTDP-4-oxo-6-deoxy-D-glucose; dTDP-3-oxo-6-deoxy-D-glucose; dTDP-3-amino-3,6-dideoxy-D-glucose; UDP-N-acetyl-D-galactosaminuronic acid; CDP-4-dehydro-3,6-dideoxy-D-glucose epimer; CDP-ascarylose; UDP-2,3-diacetamido-2,3-dideoxy-alpha-D-glucuronate; UDP-2,3-diacetamido-2,3-dideoxy-alpha-D-mannuronate; UDP-2-acetamido-2,6-dideoxy-beta-L-arabino-hexos-4-ulose; dTDP-3-amino-3,6-dideoxy-alpha-D-galactopyranose; dTDP-3-dehydro-6-deoxy-alpha-D-galactopyranose; UDP-4-amino-4,6-dideoxy-N-acetyl-beta-L-altrosamine; UDP-2,4-bis(acetamido)-2,4,6-trideoxy-beta-L-altropyranose; 2,4-Bis(acetamido)-2,4,6-trideoxy-beta-L-altropyranose; Pseudaminic acid; CMP-pseudaminic acid; dTDP-3-acetamido-3,6-dideoxy-alpha-D-galactopyranose; UDP-2-acetamido-3-amino-2,3-dideoxy-alpha-D-glucuronate; UDP-2-acetamido-2-deoxy-alpha-D-ribo-hex-3-uluronate; dTDP-4-acetamido-4,6-dideoxy-alpha-D-galactose; GDP-4-dehydro-3,6-dideoxy-alpha-D-mannose; GDP-beta-L-colitose; GDP-4-amino-4,6-dideoxy-alpha-D-mannose; GDP-4-acetamido-4,6-dideoxy-alpha-D-mannose; dTDP-alpha-D-fucofuranose; UDP-2-acetamido-2,6-dideoxy-beta-L-talose; UDP-2-acetamido-2,6-dideoxy-beta-L-lyxo-4-hexulose; UDP-N-acetyl-beta-L-fucosamine; UDP-2-acetamido-2-deoxy-alpha-D-galacturonamide; UDP-2,3-dideoxy-2-acetamido-3-acetamidino-alpha-D-mannuronic acid; UDP-2-acetamido-4-(D-alanylamino)-2,4,6-trideoxy-alpha-D-glucopyranose; UDP-2-acetamido-4-(D-alanylamino)-2,4,6-trideoxy-alpha-D-mannopyranose; 2-Acetamido-4-(D-alanylamino)-2,4,6-trideoxy-D-mannopyranose; 5-N-Acetyl-7-N-(D-alanyl)-legionaminic acid; CMP-5-N-acetyl-7-N-(D-alanyl)-legionaminic acid; UDP-2,4-diacetamido-2,4,6-trideoxy-beta-L-idose; UDP-2,4-diacetamido-2,4,6-trideoxy-beta-L-gulose; 2,4-Diacetamido-2,4,6-trideoxy-beta-L-gulose; 5,7-Diacetamido-3,5,7,9-tetradeoxy-L-glycero-D-galacto-non-2-ulosonic acid; CMP-5,7-diacetamido-3,5,7,9-tetradeoxy-L-glycero-D-galacto-non-2-ulosonic acid; dTDP-3-acetamido-3,6-dideoxy-alpha-D-glucose; UDP-2-acetamido-2,6-dideoxy-beta-L-mannose; UDP-2-acetamido-2,6-dideoxy-beta-L-glucose; UDP-2-acetamido-2,6-dideoxy-alpha-D-galactose; UDP-2-acetamido-2,6-dideoxy-alpha-D-glucose; UDP-2,6-dideoxy-2-acetamidino-beta-L-galactose; UDP-4-amino-4,6-dideoxy-N-acetyl-beta-L-idosamine; GDP-N-formyl-alpha-D-perosamine; UDP-2-acetamido-4-amino-2,4,6-trideoxy-D-galactose; UDP-2-acetamido-2-deoxy-L-altruronic acid

Modules complete in this genome
- dTDP-L-Rha biosynthesis, Glc-1P => dTDP-L-Rha (M00793)

Related pathways
- Amino sugar and nucleotide sugar metabolism
